Organism: Fragaria vesca
Source: MapMan bin assignment (PLAZA 5.0)

Genes assigned to this bin (1):
- FvH4_3g30010

MapMan bin: Cell cycle organisation > mitosis and meiosis > meiotic recombination > meiotic crossover > RTR Holliday junction dissolution complex > non-catalytic accessory component RMI2
Identifier: 13.3.5.5.3.4
Parent bin: Cell cycle organisation > mitosis and meiosis > meiotic recombination > meiotic crossover > RTR Holliday junction dissolution complex
